Pathway: Glycosaminoglycan biosynthesis - chondroitin sulfate / dermatan sulfate - Galleria mellonella (greater wax moth)
KEGG pathway gmw00532
Organism: Galleria mellonella (greater wax moth) (Eukaryotes > Animals > Insects > Lepidoptera)
Projected from a reference pathway through KEGG orthologs, so not all of it need apply to this organism.
Only part of this genome's gene assignments is listed here.
Class: Metabolism > Glycan biosynthesis and metabolism

[Glycosaminoglycan biosynthesis, linkage tetrasaccharide (module M00057, complete in this genome)]
1) [Protein]-L-serine => (Xyl)1 (Ser)1. UDP-D-xylose + [Protein]-L-serine <=> UDP + G00154 (R05925, EC 2.4.2.26). Catalysed by protein xylosyltransferase: oxt (113521500).
2) (Xyl)1 (Ser)1 => (Gal)1 (Xyl)1 (Ser)1. UDP-D-galactose + G00154 <=> UDP + G00155 (R05926, EC 2.4.1.133). Catalysed by xylosylprotein 4-beta-galactosyltransferase: 113514314.
3) (Gal)1 (Xyl)1 (Ser)1 => (Gal)2 (Xyl)1 (Ser)1. UDP-D-galactose + G00155 <=> UDP + G00156 (R05927, EC 2.4.1.134). Catalysed by galactosylxylosylprotein 3-beta-galactosyltransferase: beta3GalTII (113522590).
4) (Gal)2 (Xyl)1 (Ser)1 => (Gal)2 (GlcA)1 (Xyl)1 (Ser)1. UDP-D-glucuronate + G00156 <=> UDP + G00157 (R05928, EC 2.4.1.135). Catalysed by galactosylgalactosylxylosylprotein 3-beta-glucuronosyltransferase 3: GlcAT-I (113513311).

[Glycosaminoglycan biosynthesis, chondroitin sulfate backbone (module M00058, partly present)]
1) (Gal)2 (GlcA)1 (Xyl)1 (Ser)1 => (Gal)2 (GalNAc)1 (GlcA)1 (Xyl)1 (Ser)1. Reaction R05929.
2) (Gal)2 (GalNAc)1 (GlcA)1 (Xyl)1 (Ser)1 => (Gal)2 (GalNAc)1 (GlcA)2 (Xyl)1 (Ser)1. UDP-D-glucuronate + G00158 <=> UDP + G00159 (R05931, EC 2.4.1.226). Catalysed by chondroitin polymerizing factor: Chpf (113519206); chondroitin sulfate synthase: Chsy (113510859).
3) (Gal)2 (GalNAc)1 (GlcA)2 (Xyl)1 (Ser)1 => (Gal)2 (GalNAc)2 (GlcA)2 (Xyl)1 (Ser)1. UDP-N-acetyl-D-galactosamine + G00159 <=> UDP + G00160 (R05932, EC 2.4.1.175). Catalysed by chondroitin polymerizing factor: Chpf; chondroitin sulfate synthase: Chsy.

[Other genes on the map]
  113516902: chondroitin 4-sulfotransferase 11 [K01017; EC 2.8.2.5]

[Modules complete in this genome]
  Glycosaminoglycan biosynthesis, linkage tetrasaccharide (M00057)
